A KEGG organism pathway
Organism: Streptomyces hygroscopicus subsp. jinggangensis TL01 (Prokaryotes > Bacteria > Actinomycetota > Streptomyces)
Genes are placed on KEGG's reference pathway by orthology. The organism may not use every step.

[Genes]
SHJGH_7385: fatty acid-CoA racemase [K01796; EC 5.1.99.4]
SHJGH_1419: putative acyl-CoA oxidase [K00232; EC 1.3.3.6]
SHJGH_0419: acyl-CoA-ligase/synthetase [K01897; EC 6.2.1.3]
SHJGH_0658: acyl-CoA synthetase [K01897; EC 6.2.1.3]
SHJGH_1029: acyl CoA ligase [K01897; EC 6.2.1.3]
SHJGH_1472: acyl-CoA synthetase, long-chain fatty acid:CoA ligase [K01897; EC 6.2.1.3]
SHJGH_1868: putative long-chain-fatty-acid-CoA ligase [K01897; EC 6.2.1.3]
SHJGH_2902: acyl-CoA synthetase [K01897; EC 6.2.1.3]
SHJGH_3379: acyl-CoA synthetase, long-chain fatty acid:CoA ligase [K01897; EC 6.2.1.3]
SHJGH_3816: long-chain fatty-acid CoA ligase [K01897; EC 6.2.1.3]
SHJGH_3985: long-chain fatty acid ligase [K01897; EC 6.2.1.3]
SHJGH_5440: long-chain-fatty acid CoA ligase [K01897; EC 6.2.1.3]
SHJGH_7268: long-chain-fatty-acid-CoA ligase [K01897; EC 6.2.1.3]
SHJGH_7456: long-chain-fatty-acid-CoA ligase [K01897; EC 6.2.1.3]
SHJGH_6054: hypothetical protein [K03426; EC 3.6.1.22]
SHJGH_8074: flavoprotein [K00803; EC 2.5.1.26]
SHJGH_7395: D-amino acid oxidase [K00273; EC 1.4.3.3]
SHJGH_7521: isocitrate dehydrogenase [K00031; EC 1.1.1.42]
SHJGH_4043: hydroxymethylglutaryl-CoA lyase [K01640; EC 4.1.3.4]
SHJGH_0273: catalase [K03781; EC 1.11.1.6]
SHJGH_6077: bromoperoxidase-catalase [K03781; EC 1.11.1.6]
SHJGH_7024: catalase [K03781; EC 1.11.1.6]
SHJGH_7746: putative catalase [K03781; EC 1.11.1.6]
SHJGH_8009: catalase [K03781; EC 1.11.1.6]
SHJGH_3891: superoxide dismutase [K04564; EC 1.15.1.1]

This pathway is Peroxisome - Streptomyces hygroscopicus subsp. jinggangensis TL01.
KEGG pathway sho04146
Class: Cellular Processes > Transport and catabolism
